One subsystem of EMBL GEMs Ruegeria meonggei CECT 8411, a genome-scale metabolic model of Ruegeria meonggei CECT 8411: 28 reactions and 15 genes.
The model file names no subsystems; reactions are grouped by the subsystem or pathway that their identifiers have in BiGG, VMH, KEGG or MetaCyc, so a group may be only a fragment of its pathway.

1. Acetaldehyde reversible transport
   Acetaldehyde [extracellular space] <=> Acetaldehyde [cytosol]
   Genes: none (spontaneous)

2. L alanine reversible transport via proton symport
   L-Alanine [extracellular space] + H+ [extracellular space] <=> L-Alanine [cytosol] + H+ [cytosol]
   Genes: WP_085824699.1

3. Alanine-Sodium symporter
   L-Alanine [extracellular space] + Sodium [extracellular space] => L-Alanine [cytosol] + Sodium [cytosol]
   Genes: WP_085824699.1

4. L arganine reversible transport via proton symport
   L-Arginine [extracellular space] + H+ [extracellular space] => L-Arginine [cytosol] + H+ [cytosol]
   Genes: WP_085824822.1

5. ARGtiDF
   L-Arginine [extracellular space] <=> L-Arginine [cytosol]
   Genes: WP_085824822.1

6. Benzoate transport (diffusion)
   Benzoate [extracellular space] <=> Benzoate [cytosol]
   Genes: none (spontaneous)

7. Choline transport via proton symport
   Choline [extracellular space] + H+ [extracellular space] <=> Choline [cytosol] + H+ [cytosol]
   Genes: WP_085822034.1

8. CO2 transporter via diffusion
   CO2 [extracellular space] <=> CO2 [cytosol]
   Genes: none (spontaneous)

9. Deoxyribose transport via ABC system
   ATP [cytosol] + H2O [cytosol] + Deoxyribose [extracellular space] => ADP [cytosol] + H+ [cytosol] + Phosphate [cytosol] + Deoxyribose [cytosol]

10. Ethanolamine transport via diffusion  extracellular
   Ethanolamine [extracellular space] <=> Ethanolamine [cytosol]

11. Glycine reversible transport via proton symport
   Glycine [extracellular space] + H+ [extracellular space] <=> Glycine [cytosol] + H+ [cytosol]
   Genes: WP_085824699.1

12. H2O transport via diffusion
   H2O [extracellular space] <=> H2O [cytosol]
   Genes: WP_085820865.1 (can also be spontaneous)

13. H2St
   Hydrogen sulfide [extracellular space] <=> Hydrogen sulfide [cytosol]
   Genes: none (spontaneous)

14. L-idonate transport via proton symport, reversible, EC 3.6.3
   H+ [extracellular space] + L-Idonate [extracellular space] <=> H+ [cytosol] + L-Idonate [cytosol]

15. Potassium reversible transport  via proton symport
   H+ [extracellular space] + Potassium [extracellular space] => H+ [cytosol] + Potassium [cytosol]
   Genes: WP_085821783.1 or WP_085823117.1

16. Lactose transport via proton symport
   H+ [extracellular space] + Lactose [extracellular space] <=> H+ [cytosol] + Lactose [cytosol]

17. LYStiDF
   L-Lysine [extracellular space] <=> L-Lysine [cytosol]
   Genes: WP_085824822.1

18. Melibiose transport in via symport
   H+ [extracellular space] + Melibiose [extracellular space] => H+ [cytosol] + Melibiose [cytosol]

19. Sodium proton antiporter  HNA is 11
   Sodium [cytosol] + H+ [extracellular space] => H+ [cytosol] + Sodium [extracellular space]
   Genes: WP_085821020.1 or WP_085821021.1 or WP_085821023.1 or WP_085821024.1 or WP_085821105.1

20. Ammonia reversible transport
   Ammonium [extracellular space] <=> Ammonium [cytosol]
   Genes: WP_085824916.1 (can also be spontaneous)

21. NO transport (diffusion)
   Nitric oxide [extracellular space] <=> Nitric oxide [cytosol]

22. O2 transport  diffusion
   O2 [extracellular space] <=> O2 [cytosol]
   Genes: none (spontaneous)

23. Ornithine transport via diffusion
   Ornithine [extracellular space] <=> Ornithine [cytosol]
   Genes: WP_085824822.1

24. Phosphate reversible transport via symport
   H+ [extracellular space] + Phosphate [extracellular space] <=> H+ [cytosol] + Phosphate [cytosol]
   Genes: WP_085824575.1

25. Pyridoxine transport via diffusion
   Pyridoxine [extracellular space] <=> Pyridoxine [cytosol]

26. SO4t4 2
   2 Sodium [extracellular space] + Sulfate [extracellular space] => 2 Sodium [cytosol] + Sulfate [cytosol]
   Genes: WP_085821281.1

27. Spermidine transport out via proton antiport
   Spermidine [cytosol] + H+ [extracellular space] => H+ [cytosol] + Spermidine [extracellular space]
   Genes: WP_085824296.1

28. Thiamine transport in via proton symport
   H+ [extracellular space] + Thiamin [extracellular space] => H+ [cytosol] + Thiamin [cytosol]

Subsystem: Transport, extracellular